A KEGG organism pathway
Organism: Cricetulus griseus (Chinese hamster) (Eukaryotes > Animals > Mammals > Rodents)
The steps and any description are KEGG's general ones. This genome's genes are matched to them by orthology.

## Interactions and regulation (reference wiring, genes placed by orthology)
* Hpse/Hpse2 changes state to Sdc1.
* Sdc1 indirectly activates Mapk3/Mapk1 by phosphorylation.
* Mapk3/Mapk1 indirectly induces expression of Mmp9, Plau and Plaur.
* Mmp9 inhibits Sdc1.
* Erbb2 activates Grb2.
* Erbb2 binds Cd44.
* Cd44 activates Vav2/Vav1/Vav3.
* Cd44 binds Hyaluronic acid.
* Vav2/Vav1/Vav3 activates Rac1/113837706 [RAC1].
* Grb2 indirectly activates Hras group (Hras, Kras, Nras, Rras, Rras2, Mras, 100771078 [KRAS], 113837633 [KRAS], 113837935 [KRAS], 113837956 [KRAS], 113837960 [KRAS], 113838098 [KRAS], 113838146 [KRAS], 113838228 [KRAS], 113838326 [KRAS], 113838417 [KRAS], 113838488 [KRAS], 113838583 [KRAS], 113838653 [KRAS], 113838676 [KRAS], 113838679 [KRAS], 113838692 [KRAS], 113838722 [KRAS], 113838746 [KRAS], 113838796 [KRAS], 113838818 [KRAS], 113838871 [KRAS], 113838872 [KRAS], 113838876 [KRAS], 113838892 [KRAS], 113838898 [KRAS], 113838914 [KRAS], 113838921 [KRAS], 113838942 [KRAS], 113838943 [KRAS], 113839007 [KRAS], 113839011 [KRAS], 113839127 [KRAS], 118239746 [KRAS], 118239767 [KRAS], 118239768 [KRAS], 118239770 [KRAS], 118239801 [KRAS], 118239825 [KRAS]).
* Hras group activates Braf/Raf1/Araf.
* Braf/Raf1/Araf activates Map2k1 group (Map2k1, Map2k2, 103158537 [MAP2K1], 113835540 [MAP2K1]) by phosphorylation.
* Map2k1 group activates Mapk3/Mapk1 by phosphorylation.
* Src activates Hcls1/Cttn by phosphorylation.
* Col1a1/Col1a2 activates Itga2/Itgb1.
* Vtn activates Itgav/Itgb3.
* Vtn binds Heparan sulfate.
* Heparan sulfate binds Itga2/Itgb1.
* Sdc1 activates Itgav/Itgb3.
* Cd44 binds Cdc42 and Iqgap1.
* Iqgap1 activates Mapk3/Mapk1.
* Mapk3/Mapk1 phosphorylates Elk1 and Esr1.
* Esr1 induces expression of Ccnd1.
* Elk1 induces expression of Ccnd1.
* Cdc42 activates Pak1.
* Pak1 binds Flna and Tiam1.
* Tiam1 activates Rac1/113837706 [RAC1].
* Rac1/113837706 [RAC1] acts indirectly on Pak1.
* The complex of Cdc42 + Iqgap1 binds Actb/Actg1/113834584 [ACTB_G1].
* Fn1 binds Heparan sulfate.
* Fn1 activates Itgav/Itgb5.
* Binding domain for HGF in heparin/heparan sulfate binds Hgf.
* Hgf activates Met.
* Met activates Gab1 and Grb2.
* Braf/Raf1/Araf indirectly activates Mapk3/Mapk1 by phosphorylation.
* Gab1 activates Pik3ca group (Pik3ca, Pik3cb, Pik3cd, Pik3r1, Pik3r2, 100774067 [PIK3R1_2_3]).
* Pik3ca group indirectly activates Akt3/Akt2/Akt1 by phosphorylation.
* Cd44 activates Tiam1, Arhgef1 and Arhgef12.
* Arhgef12 activates Rhoa/100757042 [RHOA].
* Rhoa/100757042 [RHOA] activates Plce1.
* Plce1 acts indirectly on Itpr1/Itpr2/100751775 [ITPR3].
* Itpr1/Itpr2/100751775 [ITPR3] indirectly activates Camk2g group (Camk2g, Camk2a, Camk2b, 100752268 [CAMK2]).
* Camk2g group phosphorylates Flna.
* Arhgef1 binds Rhoa/100757042 [RHOA].
* Rhoa/100757042 [RHOA] binds Rock1/Rock2.
* Rock1/Rock2 acts indirectly on Ank2/Ank3/118239462 [ANK3].
* Rock1/Rock2 activates Gab1, Slc9a1 and Ppp1ca group (Ppp1ca, Ppp1cb, Ppp1cc, Ppp1r12a, Ppp1r12b, Ppp1r12c) by phosphorylation.
* Ank2/Ank3/118239462 [ANK3] binds Tiam1.
* Fn1 activates Itga5/Itgb1 and Sdc2.
* Sdc2 activates Ezr, Rdx and Msn.
* Ezr activates Actb/Actg1/113834584 [ACTB_G1].
* Msn activates Actb/Actg1/113834584 [ACTB_G1].
* Rdx activates Actb/Actg1/113834584 [ACTB_G1].
* Sdc1 activates Wnt1.
* Wnt1 activates Fzd2 group (Fzd2, Fzd3, Fzd4, Fzd5, Fzd6, Fzd7, Fzd1, Fzd10, Fzd9, 113834637 [FZD5_8]).
* Fzd2 group indirectly activates Ctnnb1.
* Cd44 binds Ank2/Ank3/118239462 [ANK3].
* Ank2/Ank3/118239462 [ANK3] activates Itpr1/Itpr2/100751775 [ITPR3].
* Cd44 binds Nanog and Twist1/113831658 [TWIST].
* Twist1/113831658 [TWIST] indirectly induces expression of Mir10a/Mir10b.
* Mir10a/Mir10b inhibits Hoxd10.
* Nanog binds the complex of Ddx5 + Drosha and Stat3.
* Fn1 binds Binding domain for FGF2 in heparin/heparan sulfate.
* Fn1 activates Sdc4.
* Binding domain for FGF2 in heparin/heparan sulfate binds Fgf2.
* Fgf2 activates Fgfr1.
* Fgfr1 activates Frs2 and Plcg1/Plcg2.
* Plcg1/Plcg2 indirectly activates Prkca/Prkcb/Prkcg.
* Frs2 indirectly activates the complex of Grb2 + Ptpn11.
* The complex of Grb2 + Ptpn11 activates Sos1/Sos2.
* Sos1/Sos2 activates Hras group.
* Hras group indirectly activates Mapk3/Mapk1 by phosphorylation.
* Itga5/Itgb1 activates Src.
* Src activates Ptk2.
* Sdc4 activates Prkca, Nudt16l1, Pxn and Ptk2.
* The complex of Egfr + Cav1/Cav2/Cav3 acts indirectly on Cd63.
* Binding domain for FGF2 in heparin/heparan sulfate binds Hbegf.
* Fgfr1 indirectly activates Mapk3/Mapk1 by phosphorylation.
* Hbegf activates Egfr.
* Egfr indirectly activates Mapk3/Mapk1 by phosphorylation.
* Gpc1 activates Hbegf and Fgf2.
* Dcn binds Igf1, Egfr, the complex of Tlr2 + Tlr4, Erbb2/Erbb3/100760475 [ERBB4] and Met.
* Dcn inhibits Tgfb1.
* Igf1 binds Igf1r.
* Igf1r activates Pik3ca group by phosphorylation.
* Pik3ca group indirectly activates Pdpk1.
* Akt3/Akt2/Akt1 indirectly activates Mtor.
* Mtor activates Rps6kb1/Rps6kb2 by phosphorylation.
* Rps6kb1/Rps6kb2 activates the complex of Eif4b + Rps6 group (Rps6, 100767070 [RP-S6e], 103159011 [RP-S6e], 113837022 [RP-S6e], 113837892 [RP-S6e], 113838911 [RP-S6e]).
* Pdpk1 indirectly activates Rps6kb1/Rps6kb2.
* Egfr indirectly activates Casp3 and Mapk3/Mapk1.
* Mapk3/Mapk1 indirectly induces expression of Cdkn1a.
* Erbb2/Erbb3/100760475 [ERBB4] indirectly inhibits Ctnnb1, Myc and Hif1a.
* Myc induces expression of Tfap4.
* Tfap4 inhibits Cdkn1a.
* Ctnnb1 induces expression of Vegfa.
* Hif1a induces expression of Vegfa.
* The complex of Tlr2 + Tlr4 indirectly induces expression of Pdcd4, Tnf and Il12b.
* Met binds Cbl.
* Cbl indirectly inhibits Myc, Ctnnb1 and Hif1a.
* Cbl indirectly induces expression of Thbs1.
* Thbs1 inhibits Mmp2 and Mmp9.
* Mmp2 inhibits Vegfa.
* Vegfa inhibits Kdr.
* Mmp9 inhibits Vegfa.
* Heparan sulfate binds Wnt1 group (Wnt1, Wnt2, Wnt2b, Wnt3a, Wnt4, Wnt5b, Wnt5a, Wnt6, Wnt7b, Wnt7a, Wnt8a, Wnt8b, Wnt9a, Wnt9b, Wnt10b, Wnt10a, Wnt11, Wnt16, 100774849 [WNT3]).
* Wnt1 group activates Fzd2 group.
* Gpc3 activates Igf2 and Wnt1 group.
* Igf2 activates Igf1r.
* Igf1r indirectly activates Mapk3/Mapk1 by phosphorylation.
* Shh/Ihh binds Heparan sulfate.
* Shh/Ihh activates Gpc3.
* Shh/Ihh dissociates from Ptch1.
* Ptch1 binds Smo.
* Lum activates Faslg.
* Lum inhibits Mdm2 and Tgfb2.
* Faslg activates Fas.
* Tgfb2 indirectly activates Smad2 by phosphorylation.
* Mdm2 inhibits Tp53.
* Hspg2 activates Itga2/Itgb1 and Vegfa.
* Hspg2 changes state to Hspg2.
* Itga2/Itgb1 activates Ptpn6 and Prkacb/Prkaca.
* Ptpn6 inhibits Kdr by dephosphorylation.
* Prkacb/Prkaca activates Ptk2 by phosphorylation.
* Ptk2 activates Mapk14 group (Mapk14, Mapk12, Mapk11, Mapk13).
* Mapk14 group activates Hspb2 by phosphorylation.
* Vegfa activates Kdr.
* Heparan sulfate binds Vegfa.

## Genes
* Tp53 (100682525): cellular tumor antigen p53 [K04451]
* Hspg2 (100689041): basement membrane-specific heparan sulfate proteoglycan core protein isoform X2 [K06255]
* Sdc1 (100689057): syndecan-1 precursor [K06257]
* Casp3 (100689061): caspase-3 [K02187; EC 3.4.22.56]
* Ccnd1 (100689063): G1/S-specific cyclin-D1 [K04503]
* Mapk14 (100689104): mitogen-activated protein kinase 14 isoform X3 [K04441; EC 2.7.11.24]
* Pik3ca (100689251): phosphatidylinositol 4,5-bisphosphate 3-kinase catalytic subunit alpha isoform isoform X1 [K00922; EC 2.7.1.153]
* Pik3cb (100689252): phosphatidylinositol 4,5-bisphosphate 3-kinase catalytic subunit beta isoform isoform X2 [K00922; EC 2.7.1.153]
* Slc9a1 (100689320): sodium/hydrogen exchanger 1 [K05742]
* Tlr4 (100689329): toll-like receptor 4 precursor [K10160]
* Map2k1 (100689403): dual specificity mitogen-activated protein kinase kinase 1 [K04368; EC 2.7.12.2]
* Plaur (100689422): urokinase plasminogen activator surface receptor isoform X2 [K03985]
* Hbegf (100689423): proheparin-binding EGF-like growth factor isoform X2 [K08523]
* Actb (100689477): actin, cytoplasmic 1 [K05692]
* Cd44 (100750640): CD44 antigen isoform X1 [K06256]
* Pik3r1 (100750761): phosphatidylinositol 3-kinase regulatory subunit alpha isoform X1 [K02649]
* Tfap4 (100751080): transcription factor AP-4 isoform X1 [K09108]
* Gpc1 (100751141): glypican-1 isoform X2 [K08107]
* Fn1 (100751189): fibronectin isoform X1 [K05717]
* Wnt6 (100751289): protein Wnt-6 isoform X2 [K00445]
* Hif1a (100751293): hypoxia-inducible factor 1-alpha isoform X3 [K08268]
* Araf (100751432): serine/threonine-protein kinase A-Raf isoform X5 [K08845; EC 2.7.11.1]
* Igf1 (100751642): insulin-like growth factor I isoform X1 [K05459]
* Cav2 (100751645): caveolin-2 [K12958]
* Fzd3 (100751712): frizzled-3 isoform X1 [K02329]
* 100751775: inositol 1,4,5-trisphosphate receptor type 3 isoform X3 [K04960]
* Met (100751933): hepatocyte growth factor receptor isoform X1 [K05099; EC 2.7.10.1]
* Msn (100751956): moesin [K05763]
* Rdx (100752135): radixin [K05762]
* 100752268: calcium/calmodulin-dependent protein kinase type II subunit delta isoform X4 [K04515; EC 2.7.11.17]
* Itgav (100752313): integrin alpha-V isoform X2 [K06487]
* Akt3 (100752454): RAC-gamma serine/threonine-protein kinase [K04456; EC 2.7.11.1]
* Plcg2 (100752475): 1-phosphatidylinositol 4,5-bisphosphate phosphodiesterase gamma-2 [K05859; EC 3.1.4.11]
* Hoxd10 (100752695): homeobox protein Hox-D10 [K09295]
* Wnt2 (100752722): protein Wnt-2 [K00182]
* Wnt8a (100752907): protein Wnt-8a isoform X2 [K00714]
* Wnt5b (100753017): protein Wnt-5b isoform X2 [K00444]
* Cav1 (100753021): caveolin-1 isoform X3 [K06278]
* Wnt5a (100753089): protein Wnt-5a [K00444]
* Mapk3 (100753149): mitogen-activated protein kinase 3 isoform X2 [K04371; EC 2.7.11.24]
* Ppp1r12b (100753601): protein phosphatase 1 regulatory subunit 12B isoform X1 [K12329]
* Rps6 (100753707): 40S ribosomal protein S6 isoform X2 [K02991]
* Gab1 (100753832): GRB2-associated-binding protein 1 isoform X2 [K09593]
* Mapk12 (100754042): mitogen-activated protein kinase 12 isoform X1 [K04441; EC 2.7.11.24]
* Plce1 (100754217): 1-phosphatidylinositol 4,5-bisphosphate phosphodiesterase epsilon-1 isoform X1 [K05860; EC 3.1.4.11]
* Ppp1r12a (100754718): protein phosphatase 1 regulatory subunit 12A isoform X5 [K06270]
* Cbl (100754737): E3 ubiquitin-protein ligase CBL isoform X2 [K04707; EC 2.3.2.27]
* Mtor (100755421): serine/threonine-protein kinase mTOR [K07203; EC 2.7.11.1]
* Hpse (100755610): heparanase [K07964; EC 3.2.1.166]
* Fzd10 (100755785): frizzled-10 isoform X2 [K02842]
* Wnt7b (100755799): protein Wnt-7b isoform X1 [K00572]
* Lum (100755861): lumican [K08122]
* Stat3 (100755865): signal transducer and activator of transcription 3 isoform X9 [K04692]
* Vegfa (100755957): LOW QUALITY PROTEIN: vascular endothelial growth factor A isoform X2 [K05448]
* Tiam1 (100756100): T-lymphoma invasion and metastasis-inducing protein 1 [K05731]
* Dcn (100756152): decorin [K04660]
* Kdr (100756294): vascular endothelial growth factor receptor 2 isoform X2 [K05098; EC 2.7.10.1]
* Fzd4 (100756296): frizzled-4 [K02354]
* Rac1 (100756792): ras-related C3 botulinum toxin substrate 1 isoform X1 [K04392]
* 100757042: transforming protein RhoA isoform X1 [K04513]
* Src (100757188): proto-oncogene tyrosine-protein kinase Src isoform X2 [K05704; EC 2.7.10.2]
* Iqgap1 (100757264): ras GTPase-activating-like protein IQGAP1 isoform X1 [K16848]
* Fgf2 (100757429): fibroblast growth factor 2 isoform X2 [K18497]
* Rps6kb1 (100757513): ribosomal protein S6 kinase beta-1 isoform X1 [K04688; EC 2.7.11.1]
* Sos1 (100757521): son of sevenless homolog 1 isoform X2 [K03099]
* Nras (100757614): GTPase NRas [K07828]
* Ank2 (100757830): ankyrin-2 isoform X2 [K09255]
* Frs2 (100758678): fibroblast growth factor receptor substrate 2 [K12461]
* Arhgef1 (100758784): rho guanine nucleotide exchange factor 1 isoform X2 [K12330]
* Eif4b (100758911): eukaryotic translation initiation factor 4B isoform X1 [K03258]
* Itpr2 (100758965): inositol 1,4,5-trisphosphate receptor type 2 isoform X2 [K04959]
* Ptpn6 (100758996): tyrosine-protein phosphatase non-receptor type 6 [K05697; EC 3.1.3.48]
* Mapk11 (100759172): mitogen-activated protein kinase 11 isoform X2 [K04441; EC 2.7.11.24]
* Vav2 (100759294): guanine nucleotide exchange factor VAV2 isoform X2 [K05730]
* Plau (100759384): urokinase-type plasminogen activator [K01348; EC 3.4.21.73]
* Ptk2 (100759464): focal adhesion kinase 1 isoform X5 [K05725; EC 2.7.10.2]
* Mapk1 (100759514): mitogen-activated protein kinase 1 isoform X2 [K04371; EC 2.7.11.24]
* Col1a1 (100759814): collagen alpha-1(I) chain [K06236]
* Erbb2 (100759983): receptor tyrosine-protein kinase erbB-2 isoform X1 [K05083; EC 2.7.10.1]
* Sdc4 (100760006): syndecan-4 [K16338]
* Flna (100760050): filamin-A isoform X3 [K04437]
* Rps6kb2 (100760227): ribosomal protein S6 kinase beta-2 [K04688; EC 2.7.11.1]
* 100760475: receptor tyrosine-protein kinase erbB-4 isoform X2 [K05085; EC 2.7.10.1]
* Pxn (100760740): paxillin isoform X1 [K05760]
* Ppp1ca (100760810): serine/threonine-protein phosphatase PP1-alpha catalytic subunit [K06269; EC 3.1.3.16]
* Thbs1 (100760878): thrombospondin-1 isoform X1 [K16857]
* Prkcb (100760922): protein kinase C beta type isoform X2 [K19662; EC 2.7.11.13]
* Fzd9 (100761155): frizzled-9 isoform X2 [K02842]
* Wnt2b (100761413): protein Wnt-2b [K00182]
* Ppp1cb (100761524): serine/threonine-protein phosphatase PP1-beta catalytic subunit isoform X2 [K06269; EC 3.1.3.16]
* Sdc2 (100761785): syndecan-2 isoform X2 [K16336]
* Smo (100762005): smoothened homolog isoform X2 [K06226]
* Hpse2 (100762007): inactive heparanase-2 isoform X1 [K07965; EC 3.2.1.-]
* Fzd5 (100762351): frizzled-5 isoform X2 [K02375]
* Igf2 (100762359): LOW QUALITY PROTEIN: insulin-like growth factor II isoform X2 [K13769]
* Fas (100762537): tumor necrosis factor receptor superfamily member 6 isoform X1 [K04390]
* Ezr (100762541): ezrin [K08007]
* Rhoa (100762797): transforming protein RhoA [K04513]
* Prkcg (100762950): protein kinase C gamma type isoform X2 [K19663; EC 2.7.11.13]
* Itgb1 (100763033): integrin beta-1 isoform X2 [K05719]
* Fzd2 (100763109): frizzled-2 isoform X2 [K02235]
* Kras (100763178): GTPase KRas isoform X4 [K07827]
* Camk2g (100763272): calcium/calmodulin-dependent protein kinase type II subunit gamma isoform X2 [K04515; EC 2.7.11.17]
* Mapk13 (100763519): mitogen-activated protein kinase 13 isoform X2 [K04441; EC 2.7.11.24]
* Elk1 (100763890): ETS domain-containing protein Elk-1 [K04375]
* Ptch1 (100763926): protein patched homolog 1 isoform X3 [K06225]
* Wnt16 (100764115): protein Wnt-16 [K01558]
* Wnt3a (100764164): protein Wnt-3a isoform X2 [K00312]
* Itpr1 (100764450): inositol 1,4,5-trisphosphate receptor type 1 isoform X9 [K04958]
* Wnt9a (100764466): protein Wnt-9a isoform X2 [K01064]
* Hgf (100764472): hepatocyte growth factor isoform X1 [K05460]
* Hcls1 (100764646): hematopoietic lineage cell-specific protein [K06106]
* Il12b (100764758): interleukin-12 subunit beta [K05425]
* Tnf (100764780): tumor necrosis factor isoform X1 [K03156]
* Arhgef12 (100765006): rho guanine nucleotide exchange factor 12 isoform X3 [K07532]
* Camk2a (100765253): calcium/calmodulin-dependent protein kinase type II subunit alpha isoform X3 [K04515; EC 2.7.11.17]
* Itgb5 (100765378): integrin beta-5 isoform X3 [K06588]
* Vav1 (100765426): proto-oncogene vav isoform X1 [K05730]
* Cdc42 (100765433): cell division control protein 42 homolog [K04393]
* Ppp1r12c (100765970): protein phosphatase 1 regulatory subunit 12C isoform X2 [K17457]
* Prkca (100766006): protein kinase C alpha type isoform X2 [K02677; EC 2.7.11.13]
* Wnt1 (100766046): proto-oncogene Wnt-1 [K03209]
* Wnt9b (100766088): protein Wnt-9b isoform X2 [K01064]
* Rras (100766263): ras-related protein R-Ras isoform X1 [K07829]
* Col1a2 (100766269): collagen alpha-2(I) chain isoform X2 [K06236]
* Wnt10b (100766340): protein Wnt-10b [K01357]
* Fzd7 (100766658): frizzled-7 isoform X2 [K02432]
* Pdcd4 (100766922): programmed cell death protein 4 [K16865]
* Drosha (100766983): ribonuclease 3 isoform X1 [K03685; EC 3.1.26.3]
* 100767070: 40S ribosomal protein S6 isoform X2 [K02991]
* Prkacb (100767097): cAMP-dependent protein kinase catalytic subunit beta isoform X2 [K04345; EC 2.7.11.11]
* Rock2 (100767265): rho-associated protein kinase 2 isoform X2 [K17388; EC 2.7.11.39]
* Ank3 (100767295): ankyrin-3 isoform X12 [K09259]
* Pak1 (100767503): serine/threonine-protein kinase PAK 1 isoform X4 [K04409; EC 2.7.11.1]
* Vtn (100767624): vitronectin [K06251]
* Erbb3 (100767681): receptor tyrosine-protein kinase erbB-3 isoform X2 [K05084; EC 2.7.10.1]
* Mras (100767950): ras-related protein M-Ras isoform X1 [K07831]
* Itga5 (100768174): integrin alpha-5 isoform X2 [K06484]
* Akt2 (100768351): RAC-beta serine/threonine-protein kinase isoform X2 [K04456; EC 2.7.11.1]
* Esr1 (100768474): estrogen receptor isoform X2 [K08550]
* Igf1r (100768531): insulin-like growth factor 1 receptor isoform X2 [K05087; EC 2.7.10.1]
* Vav3 (100768658): guanine nucleotide exchange factor VAV3 isoform X5 [K05730]
* 100768693: cathepsin L1 [K01365; EC 3.4.22.15]
* Ddx5 (100768812): probable ATP-dependent RNA helicase DDX5 isoform X1 [K12823; EC 5.6.2.7]
* Gpc3 (100768919): glypican-3 [K08109]
* Prkaca (100768997): cAMP-dependent protein kinase catalytic subunit alpha isoform X2 [K04345; EC 2.7.11.11]
* Wnt4 (100769003): protein Wnt-4 isoform X3 [K00408]
* Raf1 (100769018): RAF proto-oncogene serine/threonine-protein kinase [K04366; EC 2.7.11.1]
* Camk2b (100769205): calcium/calmodulin-dependent protein kinase type II subunit beta isoform X2 [K04515; EC 2.7.11.17]
* Pik3cd (100769225): phosphatidylinositol 4,5-bisphosphate 3-kinase catalytic subunit delta isoform isoform X2 [K00922; EC 2.7.1.153]
* Sos2 (100769325): son of sevenless homolog 2 isoform X3 [K03099]
* Akt1 (100769460): RAC-alpha serine/threonine-protein kinase isoform X2 [K04456; EC 2.7.11.1]
* Grb2 (100769627): growth factor receptor-bound protein 2 isoform X1 [K04364]
* Plcg1 (100769697): 1-phosphatidylinositol 4,5-bisphosphate phosphodiesterase gamma-1 isoform X2 [K01116; EC 3.1.4.11]
* Rock1 (100770074): rho-associated protein kinase 1 isoform X3 [K04514; EC 2.7.11.39]
* Mdm2 (100770120): E3 ubiquitin-protein ligase Mdm2 isoform X3 [K06643; EC 2.3.2.27]
* Wnt10a (100770174): protein Wnt-10a [K01357]
* Mmp9 (100770707): matrix metalloproteinase-9 [K01403; EC 3.4.24.35]
* Fzd1 (100770917): frizzled-1 isoform X2 [K02432]
* Ptpn11 (100771077): tyrosine-protein phosphatase non-receptor type 11 isoform X2 [K07293; EC 3.1.3.48]
* 100771078: Unknown GTPase KRas-like isoform X2 [K07827]
* Pik3r2 (100771181): phosphatidylinositol 3-kinase regulatory subunit beta isoform X2 [K02649]
* Rras2 (100771410): ras-related protein R-Ras2 isoform X2 [K07830]
* Tlr2 (100771475): LOW QUALITY PROTEIN: toll-like receptor 2 [K10159]
* Braf (100771486): LOW QUALITY PROTEIN: serine/threonine-protein kinase B-raf isoform X6 [K04365; EC 2.7.11.1]
* Smad2 (100771578): mothers against decapentaplegic homolog 2 isoform X1 [K04500]
* Cd63 (100772167): CD63 antigen isoform X1 [K06497]
* Hspb2 (100772331): heat shock protein beta-2 isoform X1 [K09543]
* Pdpk1 (100772477): 3-phosphoinositide-dependent protein kinase 1 isoform X2 [K06276; EC 2.7.11.1]
* Nudt16l1 (100772569): tudor-interacting repair regulator protein isoform X1 [K16867]
* Cttn (100772651): src substrate cortactin isoform X1 [K06106]
* Wnt7a (100772978): protein Wnt-7a isoform X2 [K00572]
* Faslg (100773293): tumor necrosis factor ligand superfamily member 6 isoform X1 [K04389]
* Myc (100773301): myc proto-oncogene protein isoform X2 [K04377]
* Ctnnb1 (100773307): catenin beta-1 [K02105]
* Tgfb1 (100773359): transforming growth factor beta-1 proprotein isoform X2 [K13375]
* Shh (100773402): sonic hedgehog protein isoform X2 [K11988]
* Cav3 (100773488): caveolin-3 [K12959]
* Fgfr1 (100773586): fibroblast growth factor receptor 1 isoform X1 [K04362; EC 2.7.10.1]
* Hras (100773737): GTPase HRas isoform X2 [K02833]
* 100774067: phosphatidylinositol 3-kinase regulatory subunit gamma isoform X1 [K02649]
* Map2k2 (100774204): dual specificity mitogen-activated protein kinase kinase 2 isoform X2 [K04369; EC 2.7.12.2]
* Nanog (100774227): homeobox protein NANOG isoform X2 [K10164]
* Fzd6 (100774509): frizzled-6 isoform X2 [K02376]
* Ppp1cc (100774547): serine/threonine-protein phosphatase PP1-gamma catalytic subunit isoform X2 [K06269; EC 3.1.3.16]
* Itga2 (100774579): integrin alpha-2 isoform X2 [K06481]
* Egfr (100774580): epidermal growth factor receptor isoform X1 [K04361; EC 2.7.10.1]
* Wnt11 (100774690): protein Wnt-11 isoform X1 [K01384]
* Mmp2 (100774744): 72 kDa type IV collagenase [K01398; EC 3.4.24.24]
* 100774849: proto-oncogene Wnt-3 isoform X2 [K00312]
* Ihh (100774896): indian hedgehog protein isoform X2 [K11989]
* Tgfb2 (100774918): transforming growth factor beta-2 proprotein isoform X1 [K13376]
* Itgb3 (100775048): integrin beta-3 isoform X2 [K06493]
* Wnt8b (100775075): protein Wnt-8b [K00714]
* Mir10a (102466106): cgr-miR-10a-5p [K16864]
* Mir10b (102466522): cgr-miR-10b-5p [K16864]
* 103158537: Unknown dual specificity mitogen-activated protein kinase kinase 1-like isoform X2 [K04368; EC 2.7.12.2]
* 103159011: Unknown 40S ribosomal protein S6-like isoform X2 [K02991]
* Cdkn1a (103160601): cyclin-dependent kinase inhibitor 1 isoform X2 [K06625]
* Twist1 (103163738): LOW QUALITY PROTEIN: twist-related protein 1 isoform X2 [K09069]
* Actg1 (113830633): actin, cytoplasmic 2 isoform X2 [K05692]
* 113831658: twist-related protein 2 [K09069]
* 113834584: actin, cytoplasmic 2-like [K05692]
* 113834637: frizzled-8 [K02375]
* 113835540: dual specificity mitogen-activated protein kinase kinase 1-like isoform X1 [K04368; EC 2.7.12.2]
* 113837022: 40S ribosomal protein S6-like [K02991]
* 113837633: Unknown GTPase KRas-like isoform X1 [K07827]
* 113837706: ras-related C3 botulinum toxin substrate 1-like [K04392]
* 113837892: Unknown 40S ribosomal protein S6-like [K02991]
* 113837935: Unknown GTPase KRas-like isoform X2 [K07827]
* 113837956: Unknown GTPase KRas-like [K07827]
* 113837960: Unknown GTPase KRas-like [K07827]
* 113838098: Unknown GTPase KRas-like [K07827]
* 113838146: Unknown GTPase KRas-like isoform X1 [K07827]
* 113838228: Unknown GTPase KRas-like isoform X1 [K07827]
* 113838326: Unknown GTPase KRas-like [K07827]
* 113838417: Unknown GTPase KRas-like isoform X1 [K07827]
* 113838488: Unknown GTPase KRas-like [K07827]
* 113838583: Unknown GTPase KRas-like isoform X1 [K07827]
* 113838653: Unknown GTPase KRas-like isoform X2 [K07827]
* 113838676: Unknown GTPase KRas-like [K07827]
* 113838679: Unknown GTPase KRas-like isoform X1 [K07827]
* 113838692: Unknown GTPase KRas-like [K07827]
* 113838722: Unknown GTPase KRas-like isoform X1 [K07827]
* 113838746: Unknown GTPase KRas-like [K07827]
* 113838796: Unknown GTPase KRas-like isoform X1 [K07827]
* 113838818: Unknown GTPase KRas-like [K07827]
* 113838871: Unknown GTPase KRas-like [K07827]
* 113838872: Unknown GTPase KRas-like [K07827]
* 113838876: Unknown GTPase KRas-like [K07827]
* 113838892: Unknown GTPase KRas-like [K07827]
* 113838898: Unknown GTPase KRas-like [K07827]
* 113838911: Unknown 40S ribosomal protein S6-like [K02991]
* 113838914: Unknown GTPase KRas-like [K07827]
* 113838921: Unknown GTPase KRas-like [K07827]
* 113838942: Unknown GTPase KRas-like isoform X1 [K07827]
* 113838943: Unknown GTPase KRas-like isoform X1 [K07827]
* 113839007: Unknown GTPase HRas-like isoform X1 [K07827]
* 113839011: Unknown GTPase KRas-like [K07827]
* 113839127: Unknown GTPase KRas-like [K07827]
* 118239462: ankyrin-3-like [K09259]
* 118239746: Unknown GTPase KRas-like isoform X1 [K07827]
* 118239767: Unknown GTPase KRas-like isoform X1 [K07827]
* 118239768: Unknown GTPase KRas-like [K07827]
* 118239770: Unknown GTPase KRas-like [K07827]
* 118239801: Unknown GTPase KRas-like [K07827]
* 118239825: Unknown GTPase KRas-like isoform X1 [K07827]

## Compounds on the reference map, across all species
Dermatan sulfate; Keratan sulfate; Chondroitin sulfate; Heparan sulfate; Hyaluronic acid; Binding domain for FGF2 in heparin/heparan sulfate; Binding domain for HGF in heparin/heparan sulfate

Name of this pathway: Proteoglycans in cancer - Cricetulus griseus (Chinese hamster)
KEGG pathway cge05205
Class: Human Diseases > Cancer: overview

Many proteoglycans (PGs) in the tumor microenvironment have been shown to be key macromolecules that contribute to biology of various types of cancer including proliferation, adhesion, angiogenesis and metastasis, affecting tumor progress. The four main types of proteoglycans include hyaluronan (HA), which does not occur as a PG but in free form, heparan sulfate proteoglycans (HSPGs), chondroitin sulfate proteoglycans (CSPGs), dematan sulfate proteoglycans (DSPG) and keratan sulfate proteoglycans (KSPGs). Among these proteoglycans such as HA, acting with CD44, promotes tumor cell growth and migration, whereas other proteoglycans such as syndecans (-1~-4), glypican (-1, -3) and perlecan may interact with growth factors, cytokines, morphogens and enzymes through HS chains, also leading to tumor growth and invasion. In contrast, some of the small leucine-rich proteolgycans, such as decorin and lumican, can function as tumor repressors, and modulate the signaling pathways by the interaction of their core proteins and multiple receptors.

## Related pathways
* MAPK signaling pathway; Calcium signaling pathway; HIF-1 signaling pathway; mTOR signaling pathway; PI3K-Akt signaling pathway; Apoptosis; Wnt signaling pathway; Hedgehog signaling pathway; TGF-beta signaling pathway; VEGF signaling pathway; Focal adhesion; Adherens junction; Regulation of actin cytoskeleton

## References
* Bourguignon LY. Hyaluronan-mediated CD44 activation of RhoGTPase signaling and cytoskeleton function promotes tumor progression. Semin Cancer Biol 18:251-9 (2008) doi:10.1016/j.semcancer.2008.03.007
* Briggs MW and Sacks DB. IQGAP1 as signal integrator: Ca2+, calmodulin, Cdc42 and the cytoskeleton. FEBS Lett 542:7-11 (2003) doi:10.1016/S0014-5793(03)00333-8
* Bourguignon LY et al. Hyaluronan-mediated CD44 interaction with RhoGEF and Rho kinase promotes Grb2-associated binder-1 phosphorylation and phosphatidylinositol 3-kinase signaling leading to cytokine (macrophage-colony stimulating factor) production and breast tumor progression. J Biol Chem 278:29420-34 (2003) doi:10.1074/jbc.M301885200
* Bourguignon LY et al. Hyaluronan-CD44 interaction with IQGAP1 promotes Cdc42 and ERK signaling, leading to actin binding, Elk-1/estrogen receptor transcriptional activation, and ovarian cancer progression. J Biol Chem 280:11961-72 (2005) doi:10.1074/jbc.M411985200
* Turley EA et al. Signaling properties of hyaluronan receptors. J Biol Chem 277:4589-92 (2002) doi:10.1074/jbc.R100038200
* Bourguignon LY et al. Interaction between the adhesion receptor, CD44, and the oncogene product, p185HER2, promotes human ovarian tumor cell activation. J Biol Chem 272:27913-8 (1997) PMID:9346940
* Neill T et al. Decorin: a guardian from the matrix. Am J Pathol 181:380-7 (2012) doi:10.1016/j.ajpath.2012.04.029
* Neill T et al. Decorin antagonizes the angiogenic network: concurrent inhibition of Met, hypoxia inducible factor 1alpha, vascular endothelial growth factor A, and induction of thrombospondin-1 and TIMP3. J Biol Chem 287:5492-506 (2012) doi:10.1074/jbc.M111.283499
* Goldoni S et al. Decorin is a novel antagonistic ligand of the Met receptor. J Cell Biol 185:743-54 (2009) doi:10.1083/jcb.200901129
* Zhu JX et al. Decorin evokes protracted internalization and degradation of the epidermal growth factor receptor via caveolar endocytosis. J Biol Chem 280:32468-79 (2005) doi:10.1074/jbc.M503833200
* Buraschi S et al. Decorin antagonizes Met receptor activity and down-regulates {beta}-catenin and Myc levels. J Biol Chem 285:42075-85 (2010) doi:10.1074/jbc.M110.172841
* Goldoni S and Iozzo RV. Tumor microenvironment: Modulation by decorin and related molecules harboring leucine-rich tandem motifs. Int J Cancer 123:2473-9 (2008) doi:10.1002/ijc.23930
* Sofeu Feugaing DD et al. More than matrix: the multifaceted role of decorin in cancer. Eur J Cell Biol 92:1-11 (2013) doi:10.1016/j.ejcb.2012.08.004
* Merline R et al. Signaling by the matrix proteoglycan decorin controls inflammation and cancer through PDCD4 and MicroRNA-21. Sci Signal 4:ra75 (2011) doi:10.1126/scisignal.2001868
* Teng YH et al. Molecular functions of syndecan-1 in disease. Matrix Biol 31:3-16 (2012) doi:10.1016/j.matbio.2011.10.001
* Derksen PW et al. Cell surface proteoglycan syndecan-1 mediates hepatocyte growth factor binding and promotes Met signaling in multiple myeloma. Blood 99:1405-10 (2002) doi:10.1182/blood.V99.4.1405
* Fux L et al. Heparanase: busy at the cell surface. Trends Biochem Sci 34:511-9 (2009) doi:10.1016/j.tibs.2009.06.005
* Purushothaman A et al. Heparanase stimulation of protease expression implicates it as a master regulator of the aggressive tumor phenotype in myeloma. J Biol Chem 283:32628-36 (2008) doi:10.1074/jbc.M806266200
* Beauvais DM et al. Syndecan-1 regulates alphavbeta3 and alphavbeta5 integrin activation during angiogenesis and is blocked by synstatin, a novel peptide inhibitor. J Exp Med 206:691-705 (2009) doi:10.1084/jem.20081278
* Mahtouk K et al. The HGF/MET pathway as target for the treatment of multiple myeloma and B-cell lymphomas. Biochim Biophys Acta 1806:208-19 (2010) doi:10.1016/j.bbcan.2010.07.006
* Munesue S et al. The role of syndecan-2 in regulation of actin-cytoskeletal organization of Lewis lung carcinoma-derived metastatic clones. Biochem J 363:201-9 (2002) doi:10.1042/bj3630201
* Nugent MA and Iozzo RV. Fibroblast growth factor-2. Int J Biochem Cell Biol 32:115-20 (2000) doi:10.1016/S1357-2725(99)00123-5
* Baciu PC et al. Syndesmos, a protein that interacts with the cytoplasmic domain of syndecan-4, mediates cell spreading and actin cytoskeletal organization. J Cell Sci 113 Pt 2:315-24 (2000)
* Thodeti CK et al. ADAM12/syndecan-4 signaling promotes beta 1 integrin-dependent cell spreading through protein kinase Calpha and RhoA. J Biol Chem 278:9576-84 (2003) doi:10.1074/jbc.M208937200
* Beauvais DM and Rapraeger AC. Syndecans in tumor cell adhesion and signaling. Reprod Biol Endocrinol 2:3 (2004) doi:10.1186/1477-7827-2-3
* Morgan MR et al. Synergistic control of cell adhesion by integrins and syndecans. Nat Rev Mol Cell Biol 8:957-69 (2007) doi:10.1038/nrm2289
* Filmus J et al. Glypicans. Genome Biol 9:224 (2008) doi:10.1186/gb-2008-9-5-224
* Filmus J and Capurro M. Glypican-3: a marker and a therapeutic target in hepatocellular carcinoma. FEBS J 280:2471-6 (2013) doi:10.1111/febs.12126
* Gao W and Ho M. The role of glypican-3 in regulating Wnt in hepatocellular carcinomas. Cancer Rep 1:14-19 (2011)
* Filmus J and Capurro M. The role of glypicans in Hedgehog signaling. Matrix Biol 35:248-52 (2014) doi:10.1016/j.matbio.2013.12.007
* Cheng W et al. Glypican-3-mediated oncogenesis involves the Insulin-like growth factor-signaling pathway. Carcinogenesis 29:1319-26 (2008) doi:10.1093/carcin/bgn091
* Iozzo RV and Sanderson RD. Proteoglycans in cancer biology, tumour microenvironment and angiogenesis. J Cell Mol Med 15:1013-31 (2011) doi:10.1111/j.1582-4934.2010.01236.x
* Nikitovic D et al. Lumican, a small leucine-rich proteoglycan. IUBMB Life 60:818-23 (2008) doi:10.1002/iub.131
